A KEGG organism pathway
Organism: Candidatus Mycoplasma haematominutum (Prokaryotes > Bacteria > Mycoplasmatota > Mycoplasma)
The steps and any description are KEGG's general ones. This genome's genes are matched to them by orthology.

[Genes]
- oxaA (MHM_05450): membrane protein OxaA [K03217]
- secY (MHM_02140): preprotein translocase subunit SecY [K03076]
- secA (MHM_04650): protein translocase subunit SecA [K03070; EC 7.4.2.8]
- ftsY (MHM_05070): signal recognition particle receptor protein FtsY, alpha subunit [K03110]
- ffh (MHM_00140): signal recognition particle protein [K03106; EC 3.6.5.4]

The pathway described above: Quorum sensing - Candidatus Mycoplasma haematominutum
KEGG pathway mhb02024
Class: Cellular Processes > Cellular community - prokaryotes
